A KEGG organism pathway
Organism: Nesoenas mayeri (pink pigeon)
Projected from a reference pathway through KEGG orthologs, so not all of it need apply to this organism.
Only part of this genome's gene assignments is listed here.

## Reactions
- Phosphatidylcholine <=> Arachidonate. Phosphatidylcholine + H2O <=> 1-Acyl-sn-glycero-3-phosphocholine + Arachidonate (R01317, EC 3.1.1.4). Catalysed by secretory phospholipase A2: PLA2G12A (308039634), PLA2G12B (308042484), PLA2G10 (308046274), PLA2G1B (308046889), LOC308047152 (308047152), LOC308049303 (308049303); phospholipase B1, membrane-associated: PLB1 (308038685); cytosolic phospholipase A2: PLA2G4F (308040737), LOC308040738 (308040738), LOC308040739 (308040739), LOC308040741 (308040741), LOC308040874 (308040874), LOC308040876 (308040876), LOC308040877 (308040877), LOC308040878 (308040878), LOC308040879 (308040879), PLA2G4A (308042841).
- Arachidonate => Prostaglandin G2. Arachidonate + 2 Oxygen <=> Prostaglandin G2 (R01590, EC 1.14.99.1). Catalysed by prostaglandin-endoperoxide synthase 1: PTGS1 (308047484); prostaglandin-endoperoxide synthase 2: PTGS2 (308042972).
- Prostaglandin G2 => Prostaglandin H2. Prostaglandin H2 + Acceptor + H2O <=> Prostaglandin G2 + Reduced acceptor (R00073, EC 1.14.99.1). Catalysed by prostaglandin-endoperoxide synthase 1: PTGS1; prostaglandin-endoperoxide synthase 2: PTGS2.
- Prostaglandin F2alpha => 15-Keto-prostaglandin F2alpha. Prostaglandin F2alpha + NAD+ <=> 15-Keto-prostaglandin F2alpha + NADH + H+ (R02683, EC 1.1.1.141). Catalysed by 15-hydroxyprostaglandin dehydrogenase (NAD): HPGD (308039869).
- Prostaglandin E2 => (5Z,13E)-11alpha-Hydroxy-9,15-dioxoprost-5,13-dienoate. Prostaglandin E2 + NAD+ <=> (5Z,13E)-11alpha-Hydroxy-9,15-dioxoprost-5,13-dienoate + NADH + H+ (R02580, EC 1.1.1.141). Catalysed by 15-hydroxyprostaglandin dehydrogenase (NAD): HPGD.
- Prostaglandin H2 <=> Prostaglandin D2 (R02266, EC 5.3.99.2). Catalysed by prostaglandin-H2 D-isomerase / glutathione transferase: HPGDS (308040159).
- Prostaglandin H2 <=> Thromboxane A2 (R02268, EC 5.3.99.5). Catalysed by thromboxane-A synthase: TBXAS1 (308039964).
- 15(S)-HPETE <=> 15H-11,12-EETA (R07042, EC 1.14.14.1). Catalysed by cytochrome P450 family 2 subfamily C: LOC308042388 (308042388); cytochrome P450 family 2 subfamily J: LOC308043168 (308043168), LOC308043228 (308043228), LOC308043265 (308043265), LOC308043266 (308043266), LOC308043267 (308043267), LOC308043302 (308043302), LOC308043303 (308043303).
- 15H-11,12-EETA => 11,12,15-THETA. 15H-11,12-EETA + H2O <=> 11,12,15-THETA (R07044, EC 1.14.14.1). Catalysed by cytochrome P450 family 2 subfamily J: LOC308043168, LOC308043228, LOC308043265, LOC308043266, LOC308043267, LOC308043302, LOC308043303.
- 15(S)-HPETE <=> 11H-14,15-EETA (R07043, EC 1.14.14.1). Catalysed by cytochrome P450 family 2 subfamily C: LOC308042388; cytochrome P450 family 2 subfamily J: LOC308043168, LOC308043228, LOC308043265, LOC308043266, LOC308043267, LOC308043302, LOC308043303.
- 11H-14,15-EETA => 11,14,15-THETA. 11H-14,15-EETA + H2O <=> 11,14,15-THETA (R07045, EC 1.14.14.1). Catalysed by cytochrome P450 family 2 subfamily J: LOC308043168, LOC308043228, LOC308043265, LOC308043266, LOC308043267, LOC308043302, LOC308043303.
- Arachidonate => 5(S)-HPETE. Arachidonate + Oxygen <=> 5(S)-HPETE (R01595, EC 1.13.11.34). Catalysed by arachidonate 5-lipoxygenase: ALOX5 (308042476).
- 5(S)-HPETE => Leukotriene A4. 5(S)-HPETE <=> Leukotriene A4 + H2O (R03058, EC 1.13.11.34). Catalysed by arachidonate 5-lipoxygenase: ALOX5.
- Leukotriene A4 => Leukotriene B4. Leukotriene A4 + H2O <=> Leukotriene B4 (R03057, EC 3.3.2.6). Catalysed by leukotriene-A4 hydrolase: LTA4H (308052887).
- Leukotriene C4 => Leukotriene D4. Leukotriene C4 + H2O <=> Leukotriene D4 + L-Glutamate (R09875, EC 3.4.19.14). Catalysed by gamma-glutamyltranspeptidase / glutathione hydrolase / leukotriene-C4 hydrolase: GGT5 (308047149), GGT1 (308047243).
- Arachidonate => 20-HETE. Arachidonate + [Reduced NADPH---hemoprotein reductase] + Oxygen <=> 20-HETE + [Oxidized NADPH---hemoprotein reductase] + H2O (R07041, EC 1.14.14.80). Catalysed by long-chain fatty acid omega-monooxygenase: CYP2U1 (308039748).
- Arachidonate => 19(S)-HETE. Arachidonate + [Reduced NADPH---hemoprotein reductase] + Oxygen <=> 19(S)-HETE + [Oxidized NADPH---hemoprotein reductase] + H2O (R07046, EC 1.14.14.1, 1.14.14.80). Catalysed by cytochrome P450 family 2 subfamily J: LOC308043168, LOC308043228, LOC308043265, LOC308043266, LOC308043267, LOC308043302, LOC308043303; long-chain fatty acid omega-monooxygenase: CYP2U1.
- Arachidonate => 14,15-EET. Arachidonate + Oxygen + NADPH + H+ <=> 14,15-EET + NADP+ + H2O (R07048, EC 1.14.14.1). Catalysed by cytochrome P450 family 2 subfamily C: LOC308042388; cytochrome P450 family 2 subfamily J: LOC308043168, LOC308043228, LOC308043265, LOC308043266, LOC308043267, LOC308043302, LOC308043303.
- Arachidonate => 11,12-EET. Arachidonate + Oxygen + NADPH + H+ <=> 11,12-EET + NADP+ + H2O (R07050, EC 1.14.14.1). Catalysed by cytochrome P450 family 2 subfamily C: LOC308042388; cytochrome P450 family 2 subfamily J: LOC308043168, LOC308043228, LOC308043265, LOC308043266, LOC308043267, LOC308043302, LOC308043303.
- Arachidonate => 8,9-EET. Arachidonate + Oxygen + NADPH + H+ <=> 8,9-EET + NADP+ + H2O (R07051, EC 1.14.14.1). Catalysed by cytochrome P450 family 2 subfamily C: LOC308042388; cytochrome P450 family 2 subfamily J: LOC308043168, LOC308043228, LOC308043265, LOC308043266, LOC308043267, LOC308043302, LOC308043303.
- Arachidonate => 5,6-EET. Arachidonate + Oxygen + NADPH + H+ <=> 5,6-EET + NADP+ + H2O (R07052, EC 1.14.14.1). Catalysed by cytochrome P450 family 2 subfamily C: LOC308042388; cytochrome P450 family 2 subfamily J: LOC308043168, LOC308043228, LOC308043265, LOC308043266, LOC308043267, LOC308043302, LOC308043303.
- Arachidonate => 16(R)-HETE. Arachidonate + Oxygen + NADPH + H+ <=> 16(R)-HETE + NADP+ + H2O (R07054, EC 1.14.14.1). Catalysed by cytochrome P450 family 2 subfamily C: LOC308042388.

Name of this pathway: Arachidonic acid metabolism - Nesoenas mayeri (pink pigeon)
KEGG pathway nmay00590
Class: Metabolism > Lipid metabolism
